MapMan bin: Amino acid metabolism > degradation > lysine
Species: Davidia involucrata
Database: MapMan bin assignment (PLAZA 5.0)
Identifier: 4.2.4
Parent bin: Amino acid metabolism > degradation
Child terms with annotated genes: Amino acid metabolism > degradation > lysine > bifunctional lysine ketoglutarate reductase and saccharopine dehydrogenase (1); Amino acid metabolism > degradation > lysine > piperideine-6-carboxylate dehydrogenase (2); Amino acid metabolism > degradation > lysine > D-2-hydroxyglutarate synthase (2); Amino acid metabolism > degradation > lysine > D-2-hydroxyglutarate dehydrogenase (1)

Amino acid metabolism > degradation > lysine > bifunctional lysine ketoglutarate reductase and saccharopine dehydrogenase (1):
Dinv25493

Amino acid metabolism > degradation > lysine > piperideine-6-carboxylate dehydrogenase (2):
Dinv20419 Dinv37857

Amino acid metabolism > degradation > lysine > D-2-hydroxyglutarate synthase (2):
- Dinv34202
- Dinv24956

Amino acid metabolism > degradation > lysine > D-2-hydroxyglutarate dehydrogenase (1):
Dinv05203
